Organism: Cyclobacterium amurskyense. Proteins placed by automatic annotation (unreviewed entries).

Sub-pathway: CDP-diacylglycerol from sn-glycerol 3-phosphate
Step 3 of 3: phosphatidate cytidylyltransferase (EC 2.7.7.41). Genes: CA2015_1320 (A0A0H4PR61)
  a 1,2-diacyl-sn-glycero-3-phosphate + CTP + H(+) = a CDP-1,2-diacyl-sn-glycerol + diphosphate [RHEA:16229]

Pathway: CDP-diacylglycerol biosynthesis (phospholipid metabolism) in Cyclobacterium amurskyense.
